Organism: Thalassovita mediterranea. Proteins placed by automatic annotation (unreviewed entries).

Sub-pathway: sirohydrochlorin from precorrin-2
Step 1 of 1: precorrin-2 dehydrogenase (EC 1.3.1.76). Genes: cysG (TM5383_02783, A0A0P1H5I8)
  precorrin-2 + NAD(+) = sirohydrochlorin + NADH + 2 H(+) [RHEA:15613]

Not placed at a step:
Other members. Genes: cobA (TM5383_02014, A0A0P1GQP2)

Pathway: siroheme biosynthesis (porphyrin-containing compound metabolism) in Thalassovita mediterranea.
